# O-Antigen nucleotide sugar biosynthesis - Desulfovibrio aminophilus
KEGG pathway dami00541
Organism: Desulfovibrio aminophilus (Prokaryotes > Bacteria > Thermodesulfobacteriota > Desulfovibrio)
Genes are placed on KEGG's reference pathway by orthology. The organism may not use every step.
Only part of this genome's gene assignments is listed here.
Class: Metabolism > Glycan biosynthesis and metabolism

## Reactions
* N-Acetyl-alpha-D-glucosamine 1-phosphate => UDP-N-acetyl-alpha-D-glucosamine. UTP + N-Acetyl-alpha-D-glucosamine 1-phosphate <=> Diphosphate + UDP-N-acetyl-alpha-D-glucosamine (R00416, EC 2.7.7.23). Catalysed by bifunctional UDP-N-acetylglucosamine pyrophosphorylase / glucosamine-1-phosphate N-acetyltransferase: glmU (ACEB74_09125).
